RNA biosynthesis > RNA polymerase III-dependent transcription > TFIIIc transcription factor complex > component TFC4/Tau131
Chara braunii, MapMan bin assignment (PLAZA 5.0)

Identifier: 15.4.4.4
Parent bin: RNA biosynthesis > RNA polymerase III-dependent transcription > TFIIIc transcription factor complex

Genes assigned to this bin (1):
- CBR_g36749
